IMP biosynthesis via salvage pathway in Pyrus ussuriensis x Pyrus communis

Class: Purine metabolism. Proteins placed by automatic annotation (unreviewed entries).

Sub-pathway: IMP from AMP
Step 1 of 1: AMP deaminase (EC 3.5.4.6). Genes: D8674_041303 (A0A5N5GZZ8), D8674_024095 (A0A5N5H5I7)
  AMP + H2O + H(+) = IMP + NH4(+) [RHEA:14777]

Sub-pathway: IMP from hypoxanthine
Step 1 of 1: hypoxanthine phosphoribosyltransferase (EC 2.4.2.8). Genes: D8674_004422 (A0A5N5FKG9)
  IMP + diphosphate = hypoxanthine + 5-phospho-alpha-D-ribose 1-diphosphate [RHEA:17973]

Not placed at a step:
Other members. Genes: D8674_016269 (A0A5N5H9C9)
